One subsystem of Path2Models BMID000000142009, a genome-scale metabolic model of Aeropyrum pernix (strain ATCC 700893 / DSM 11879 / JCM 9820 / NBRC 100138 / K1): 5 reactions and 11 genes.
The model assigns no subsystems; reactions are grouped by the KEGG pathway of their KEGG reaction, so a group may be only a fragment of its pathway. Arrows are two-way because the pipeline did not curate directions.

reaction | equation | compartment | EC | gene rule | PMID
Acetyl-CoA:acetyl-CoA C-acetyltransferase | CoA + acetoacetyl-CoA(4-) ⇌ 2 acetyl-CoA(4-) | intracellular | 2.3.1.16, 2.3.1.9 | APE_0929_1 or APE_RS07075 or APE_2382_1 or APE_RS08010 | -
L-tryptophan indole-lyase (deaminating; pyruvate-forming) | H2O + L-tryptophan zwitterion ⇌ NH4(+) + pyruvate + indole | intracellular | 4.1.99.1 | APE_RS04365 or MetaCyc_GJD6_874_MONOMER | -
Indole-3-acetamide amidohydrolase | H2O + indole-3-acetamide ⇌ NH4(+) + indole-3-acetate | intracellular | 3.5.1.4 | APE_0979_1 or MetaCyc_GJD6_715_MONOMER | -
(S)-3-Hydroxybutanoyl-CoA hydro-lyase | H2O + crotonoyl-CoA(4-) ⇌ (S)-3-hydroxybutanoyl-CoA(4-) | intracellular | 4.2.1.-, 4.2.1.116, 4.2.1.17, 4.2.1.55 | APE_1484_1 or MetaCyc_GJD6_33_MONOMER or MetaCyc_GJD6_439_MONOMER | -
(S)-3-Hydroxybutanoyl-CoA:NAD+ oxidoreductase | H(+) + NADH(2-) + acetoacetyl-CoA(4-) ⇌ (S)-3-hydroxybutanoyl-CoA(4-) + NAD(+) | intracellular | 1.1.1.157, 1.1.1.211, 1.1.1.35 | APE_1484_1 | -

Genes: APE_0929_1, APE_RS07075, APE_2382_1, APE_RS08010, APE_RS04365, MetaCyc_GJD6_874_MONOMER, APE_0979_1, MetaCyc_GJD6_715_MONOMER, APE_1484_1, MetaCyc_GJD6_33_MONOMER, MetaCyc_GJD6_439_MONOMER

Subsystem: Tryptophan metabolism